A KEGG organism pathway
Organism: Rhizosphaericola mali (Prokaryotes > Bacteria > Bacteroidota > Rhizosphaericola)
The steps and any description are KEGG's general ones. This genome's genes are matched to them by orthology.

[Genes]
E0W69_002200: single-stranded DNA-binding protein [K03111]
E0W69_019620: single-stranded DNA-binding protein [K03111]
E0W69_006180: single-stranded DNA-binding protein [K03111]
E0W69_007715: single-stranded DNA-binding protein [K03111]
ssb (E0W69_009820): single-stranded DNA-binding protein [K03111]
recF (E0W69_016005): DNA replication and repair protein RecF [K03629]
recO (E0W69_001805): DNA repair protein RecO [K03584]
recR (E0W69_000445): recombination protein RecR [K06187]
recA (E0W69_016795): recombinase RecA [K03553]
polA (E0W69_018630): DNA polymerase I [K02335; EC 2.7.7.7]
ruvA (E0W69_016170): Holliday junction branch migration protein RuvA [K03550]
ruvB (E0W69_011225): Holliday junction branch migration DNA helicase RuvB [K03551; EC 5.6.2.4]
ruvC (E0W69_016130): crossover junction endodeoxyribonuclease RuvC [K01159; EC 3.1.21.10]
recG (E0W69_013510): ATP-dependent DNA helicase RecG [K03655; EC 5.6.2.4]
E0W69_009565: transcriptional regulator [K03655; EC 5.6.2.4]
E0W69_013635: transcriptional regulator [K03655; EC 5.6.2.4]
E0W69_011245: AAA family ATPase [K03582; EC 3.1.11.5]
E0W69_005670: exonuclease V subunit gamma [K03583; EC 3.1.11.5]
recD (E0W69_012060): exodeoxyribonuclease V subunit alpha [K03581; EC 3.1.11.5]
E0W69_012530: DNA polymerase III subunit alpha [K02337; EC 2.7.7.7]
dnaE (E0W69_014200): DNA polymerase III subunit alpha [K02337; EC 2.7.7.7]
dnaN (E0W69_017540): DNA polymerase III subunit beta [K02338; EC 2.7.7.7]
E0W69_011560: DNA polymerase III subunit gamma/tau [K02343; EC 2.7.7.7]
holA (E0W69_012625): DNA polymerase III subunit delta [K02340; EC 2.7.7.7]
E0W69_018670: hypothetical protein [K02341; EC 2.7.7.7]
E0W69_002275: 3'-5' exonuclease [K02342; EC 2.7.7.7]
E0W69_000860: 3'-5' exonuclease [K02342; EC 2.7.7.7]
E0W69_012525: DNA polymerase III subunit epsilon [K02342; EC 2.7.7.7]
E0W69_007280: 3'-5' exonuclease [K02342; EC 2.7.7.7]
E0W69_009245: 3'-5' exonuclease [K02342; EC 2.7.7.7]
priA (E0W69_011825): primosomal protein N' [K04066; EC 5.6.2.4]

The pathway described above: Homologous recombination - Rhizosphaericola mali
KEGG pathway arac03440
Class: Genetic Information Processing > Replication and repair
